5-phospho-alpha-D-ribose 1-diphosphate biosynthesis in Nitrosococcus halophilus Nc 4

Class: Metabolic intermediate biosynthesis. Proteins placed by automatic annotation (unreviewed entries).

Sub-pathway: 5-phospho-alpha-D-ribose 1-diphosphate from D-ribose 5-phosphate (route I)
Step 1 of 1: ribose-phosphate diphosphokinase (EC 2.7.6.1). Genes: prs (Nhal_3923, D5C3Z6)
  D-ribose 5-phosphate + ATP = 5-phospho-alpha-D-ribose 1-diphosphate + AMP + H(+) [RHEA:15609]
